A KEGG organism pathway
Organism: Panicum hallii (Hall's panicgrass) (Eukaryotes > Plants > Monocots > Grass family)
Projected from a reference pathway through KEGG orthologs, so not all of it need apply to this organism.

## Reactions
* Phosphatidylcholine <=> Arachidonate. Phosphatidylcholine + H2O <=> 1-Acyl-sn-glycero-3-phosphocholine + Arachidonate (R01317, EC 3.1.1.4). Catalysed by secretory phospholipase A2: 112877272; TAG lipase / steryl ester hydrolase / phospholipase A2 / LPA acyltransferase: 112874731, 112891899.
* Prostaglandin H2 <=> Prostaglandin E2 (R02265, EC 5.3.99.3). Catalysed by microsomal prostaglandin-E synthase 2: 112896020.
* Prostaglandin E2 => Prostaglandin F2alpha. Prostaglandin F2alpha + NADP+ <=> Prostaglandin E2 + NADPH + H+ (R02581, EC 1.1.1.184, 1.1.1.189). Catalysed by carbonyl reductase 1: 112872816, 112891648, 112900010.
* Leukotriene A4 => Leukotriene B4. Leukotriene A4 + H2O <=> Leukotriene B4 (R03057, EC 3.3.2.6). Catalysed by leukotriene-A4 hydrolase: 112876402.
* Leukotriene C4 => Leukotriene D4. Leukotriene C4 + H2O <=> Leukotriene D4 + L-Glutamate (R09875, EC 3.4.19.14). Catalysed by gamma-glutamyltranspeptidase / glutathione hydrolase / leukotriene-C4 hydrolase: 112895703, 112901603.

The pathway described above: Arachidonic acid metabolism - Panicum hallii (Hall's panicgrass)
KEGG pathway phai00590
Class: Metabolism > Lipid metabolism
